Organism: Panicum virgatum
Source: PlantRegMap
Method: promoter motif matches that lie in conserved elements or pass the FunTFBS conservation filter

Targets with a functional binding site (FunTFBS) (39):
Pavir.2KG163100, Pavir.9NG495600, Pavir.5KG131800, Pavir.1KG404100, Pavir.2KG318100, Pavir.5KG050200, Pavir.5KG255000, Pavir.2KG395800, Pavir.8KG348500, Pavir.3NG078600, Pavir.2NG346400, Pavir.3KG179700, Pavir.1NG299300, Pavir.8KG166800, Pavir.6NG010900, Pavir.9KG626300, Pavir.3KG246300, Pavir.8NG098600, Pavir.1KG434900, Pavir.2KG351500, Pavir.5KG727700, Pavir.4NG285500, Pavir.7NG256100, Pavir.8KG043700, Pavir.5NG049800,
Pavir.1NG541700, Pavir.7KG144600, Pavir.5KG675600, Pavir.5NG271400, Pavir.1KG533600, Pavir.3NG229900, Pavir.5KG439700, Pavir.9NG783200, Pavir.3KG154600, Pavir.1NG509900, Pavir.4KG181700, Pavir.9NG541600, Pavir.6KG203500, Pavir.9KG042800

Targets with a motif in a conserved element (118):
Pavir.1KG034500, Pavir.1KG138300, Pavir.1KG212200, Pavir.1KG261300, Pavir.1KG488900, Pavir.1KG496500, Pavir.1KG553900, Pavir.1NG050700, Pavir.1NG075700, Pavir.1NG120900, Pavir.1NG155100, Pavir.1NG467400, Pavir.1NG546800, Pavir.2KG084200, Pavir.2KG240900, Pavir.2KG300000, Pavir.2KG326300, Pavir.2KG496100, Pavir.2KG533500, Pavir.2NG335800, Pavir.2NG450400, Pavir.2NG552100, Pavir.2NG621000, Pavir.2NG648800, Pavir.3KG036900,
Pavir.3KG095800, Pavir.3KG120700, Pavir.3KG230800, Pavir.3KG284400, Pavir.3KG305500, Pavir.3KG346100, Pavir.3KG346200, Pavir.3KG474100, Pavir.3NG100800, Pavir.3NG147200, Pavir.3NG213500, Pavir.3NG219900, Pavir.3NG294100, Pavir.4KG002100, Pavir.4KG040100, Pavir.4KG043600, Pavir.4KG080700, Pavir.4KG157200, Pavir.4KG295200, Pavir.4KG365300, Pavir.4KG365400, Pavir.4NG043400, Pavir.4NG131900, Pavir.4NG187700, Pavir.4NG196200,
Pavir.4NG259600, Pavir.4NG270500, Pavir.4NG306100, Pavir.4NG309000, Pavir.5KG008900, Pavir.5KG183600, Pavir.5KG308000, Pavir.5KG357800, Pavir.5KG407300, Pavir.5KG455700, Pavir.5KG481700, Pavir.5KG486800, Pavir.5KG487100, Pavir.5KG546400, Pavir.5KG622300, Pavir.5KG622400, Pavir.5KG696000, Pavir.5NG015800, Pavir.5NG186200, Pavir.5NG314300, Pavir.5NG320900, Pavir.5NG491800, Pavir.5NG501400, Pavir.5NG513900, Pavir.5NG584800,
Pavir.5NG630200, Pavir.6KG343200, Pavir.6KG354600, Pavir.6NG066200, Pavir.6NG074600, Pavir.7KG041300, Pavir.7KG096900, Pavir.7KG232700, Pavir.7KG265300, Pavir.7KG435500, Pavir.7NG003300, Pavir.7NG009300, Pavir.7NG283800, Pavir.7NG319000, Pavir.7NG386000, Pavir.8KG225700, Pavir.8NG130300, Pavir.8NG190700, Pavir.8NG228600, Pavir.8NG256200, Pavir.8NG314700, Pavir.9KG026400, Pavir.9KG034200, Pavir.9KG286800, Pavir.9KG561200,
Pavir.9NG080900, Pavir.9NG108300, Pavir.9NG144300, Pavir.9NG439300, Pavir.9NG454600, Pavir.9NG699400, Pavir.9NG703000, Pavir.9NG714400, Pavir.9NG741300, Pavir.J051900, Pavir.J261500, Pavir.J268300, Pavir.J268400, Pavir.J284700, Pavir.J286300, Pavir.J337600, Pavir.J347200, Pavir.J604900

Regulon: Pavir.1KG411800 targets
